Activated Phosphatidylinositol 4,5-bisphosphate 3-kinase complex

Organism: Bos taurus

Subunits
Phosphatidylinositol 4,5-bisphosphate 3-kinase catalytic subunit alpha isoform (PIK3CA, UniProt P32871), EC 2.7.1.153, 2.7.11.1. Phosphoinositide-3-kinase (PI3K) that phosphorylates PtdIns (Phosphatidylinositol), PtdIns4P (Phosphatidylinositol 4-phosphate) and PtdIns(4,5)P2 (Phosphatidylinositol 4,5-bisphosphate) to generate phosphatidylinositol 3,4,5-trisphosphate (PIP3). PIP3 plays a key role by recruiting PH domain-containing proteins to the membrane, including AKT1 and PDPK1, activating signaling cascades involved in cell growth, survival, proliferation, motility and morphology. Participates in cellular signaling in response to various growth factors. Involved in the activation of AKT1 upon stimulation by receptor tyrosine kinases ligands such as EGF, insulin, IGF1, VEGFA and PDGF. Involved in signaling via insulin-receptor substrate (IRS) proteins. Essential in endothelial cell migration during vascular development through VEGFA signaling, possibly by regulating RhoA activity. Required for lymphatic vasculature development, possibly by binding to RAS and by activation by EGF and FGF2, but not by PDGF. Regulates invadopodia formation through the PDPK1-AKT1 pathway. Participates in cardiomyogenesis in embryonic stem cells through a AKT1 pathway. Participates in vasculogenesis in embryonic stem cells through PDK1 and protein kinase C pathway (By similarity). Also has serine-protein kinase activity: phosphorylates PIK3R1 (p85alpha regulatory subunit), EIF4EBP1 and HRAS. Plays a role in the positive regulation of phagocytosis and pinocytosis (By similarity).
PIK3R6 protein (PIK3R6, UniProt F1N418)
Insulin receptor substrate 1 (IRS1, UniProt F1MYE0)
Insulin receptor substrate 2 (IRS2, UniProt F1MJE0)
Ras-related protein Rap-1b (RAP1B, UniProt Q3T0M4). GTP-binding protein that possesses intrinsic GTPase activity. Contributes to the polarizing activity of KRIT1 and CDH5 in the establishment and maintenance of correct endothelial cell polarity and vascular lumen. Required for the localization of phosphorylated PRKCZ, PARD3 and TIAM1 to the cell junction. Plays a role in the establishment of basal endothelial barrier function (By similarity).

Reactions catalysed
PIP2(16:0/16:0) => PIP3(16:0/16:0)

Reactions it takes part in
Phosphatidylinositol 4,5-bisphosphate 3-kinase complex + GTPase HRas with GTP => Activated Phosphatidylinositol 4,5-bisphosphate 3-kinase complex